Galactose metabolism in Cytobacillus horneckiae

Class: Carbohydrate metabolism. Proteins placed by automatic annotation (unreviewed entries).

Member: UDP-glucose 4-epimerase (EC 5.1.3.2). Genes: galE (CWS20_16875, A0A2N0ZE29), galE (CWS20_13450, A0A2N0ZFC9), galE (CWS20_13935, A0A2N0ZFM4)
  UDP-alpha-D-glucose = UDP-alpha-D-galactose [RHEA:22168]
